Organism: Propioniferax innocua. Proteins placed by automatic annotation (unreviewed entries).

Sub-pathway: L-tryptophan from chorismate
Step 2 of 5: anthranilate phosphoribosyltransferase (EC 2.4.2.18). Genes: trpD (FB460_0635, A0A542ZR65)
  N-(5-phospho-beta-D-ribosyl)anthranilate + diphosphate = 5-phospho-alpha-D-ribose 1-diphosphate + anthranilate [RHEA:11768]
Step 4 of 5: indole-3-glycerol-phosphate synthase (EC 4.1.1.48). Genes: trpC (FB460_0237, A0A542ZQH4)
  1-(2-carboxyphenylamino)-1-deoxy-D-ribulose 5-phosphate + H(+) = (1S,2R)-1-C-(indol-3-yl)glycerol 3-phosphate + CO2 + H2O [RHEA:23476]
Step 5 of 5: tryptophan synthase (EC 4.2.1.20). Genes: trpA (FB460_0235, A0A542ZQ24), trpB (FB460_0236, A0A542ZQC8)
  (1S,2R)-1-C-(indol-3-yl)glycerol 3-phosphate + L-serine = D-glyceraldehyde 3-phosphate + L-tryptophan + H2O [RHEA:10532]

Pathway: L-tryptophan biosynthesis (amino-acid biosynthesis) in Propioniferax innocua.
